L-leucine degradation in Setaria italica

Class: Amino-acid degradation. Proteins placed by automatic annotation (unreviewed entries).

Sub-pathway: (S)-3-hydroxy-3-methylglutaryl-CoA from 3-isovaleryl-CoA
Step 2 of 3: methylcrotonoyl-CoA carboxylase (EC 6.4.1.4). Genes: LOC101780040 (K3YGV5)
  3-methylbut-2-enoyl-CoA + hydrogencarbonate + ATP = 3-methyl-(2E)-glutaconyl-CoA + ADP + phosphate + H(+) [RHEA:13589]
